Organism: Liquorilactobacillus sucicola DSM 21376 = JCM 15457. Proteins placed by automatic annotation (unreviewed entries).

Sub-pathway: (S)-malate from fumarate
Step 1 of 1: fumarate hydratase (EC 4.2.1.2). Genes: fumC (FD15_GL000946, A0A0R2E1H2)
  (S)-malate = fumarate + H2O [RHEA:12460]

Sub-pathway: isocitrate from oxaloacetate
Step 1 of 2: citrate synthase (unknown stereospecificity) (EC 2.3.3.16); citrate (Si)-synthase (EC 2.3.3.1). Genes: FD15_GL000309 (A0A023CYR1)
  oxaloacetate + acetyl-CoA + H2O = citrate + CoA + H(+) [RHEA:16845]
Step 2 of 2: aconitate hydratase (EC 4.2.1.3). Genes: FD15_GL000308 (A0A023CZK7)
  citrate = D-threo-isocitrate [RHEA:10336]

Pathway: tricarboxylic acid cycle (carbohydrate metabolism) in Liquorilactobacillus sucicola DSM 21376 = JCM 15457.
